MapMan bin: RNA biosynthesis > DNA-binding transcriptional regulation > zinc-coordinating DNA-binding domain > Cys2-His2-related domain > WIP-type transcription factor
Species: Solanum tuberosum
Database: MapMan bin assignment (Mercator4 v7, UniTato)
Identifier: 14.5.2.1.3
Parent bin: RNA biosynthesis > DNA-binding transcriptional regulation > zinc-coordinating DNA-binding domain > Cys2-His2-related domain

Genes assigned to this bin (7):
- Soltu.DM.01G027630
- Soltu.DM.03G009340
- Soltu.DM.04G029890
- Soltu.DM.05G002620
- Soltu.DM.06G029790
- Soltu.DM.11G018180
- Sotub05g007540
